Organism: Cephalopterus ornatus. Proteins placed by automatic annotation (unreviewed entries).

Member: palmitoyl-CoA hydrolase (EC 3.1.2.2). Genes: Acot11 (CEPORN_R00168, A0A7K5UDP3)
  hexadecanoyl-CoA + H2O = hexadecanoate + CoA + H(+) [RHEA:16645]
  tetradecanoyl-CoA + H2O = tetradecanoate + CoA + H(+) [RHEA:40119]
  dodecanoyl-CoA + H2O = dodecanoate + CoA + H(+) [RHEA:30135]
  butanoyl-CoA + H2O = butanoate + CoA + H(+) [RHEA:40111]
Other members. Genes: Tmem189 (CEPORN_R06488, A0A7K5U1Q2)

Pathway: fatty acid metabolism (lipid metabolism) in Cephalopterus ornatus.
